MapMan bin: Protein homeostasis > protein quality control > smallHsp holdase chaperone activities > class-C-VI protein
Species: Helianthus annuus
Database: MapMan bin assignment (PLAZA 5.0)
Identifier: 19.1.8.6
Parent bin: Protein homeostasis > protein quality control > smallHsp holdase chaperone activities

Genes assigned to this bin (1):
- HanXRQChr11g0332711
